Guanine degradation in Devosia chinhatensis

Class: Purine metabolism. Proteins placed by automatic annotation (unreviewed entries).

Sub-pathway: xanthine from guanine
Step 1 of 1: guanine deaminase (EC 3.5.4.3). Genes: VE26_10690 (A0A0F5FEC3)
  guanine + H2O + H(+) = xanthine + NH4(+) [RHEA:14665]
